Organism: Streptococcus cuniculipharyngis. Proteins placed by automatic annotation (unreviewed entries).

Sub-pathway: sn-glycerol 3-phosphate from glycerol
Step 1 of 1: glycerol kinase (EC 2.7.1.30). Genes: glpK (FRX57_02340, A0A5C5SG02)
  glycerol + ATP = sn-glycerol 3-phosphate + ADP + H(+) [RHEA:21644]

Pathway: glycerol degradation via glycerol kinase pathway (polyol metabolism) in Streptococcus cuniculipharyngis.
